A KEGG organism pathway
Organism: Achromobacter xylosoxidans A8 (Prokaryotes > Bacteria > Betaproteobacteria > Achromobacter)
The steps and any description are KEGG's general ones. This genome's genes are matched to them by orthology.

Reaction sequence 1 (genes listed for only part of it):
1) Sulfate <=> Adenylyl sulfate. ATP + Sulfate <=> Diphosphate + Adenylyl sulfate (R00529, EC 2.7.7.4). Catalysed by sulfate adenylyltransferase subunit 1: cysN (AXYL_01747); sulfate adenylyltransferase subunit 2: cysD (AXYL_01746).
2) Adenylyl sulfate => 3'-Phosphoadenylyl sulfate. Reaction R00509. No gene is listed for this step.
3) 3'-Phosphoadenylyl sulfate => Sulfite. Thioredoxin + 3'-Phosphoadenylyl sulfate <=> Thioredoxin disulfide + Sulfite + Adenosine 3',5'-bisphosphate (R02021, EC 1.8.4.8). Catalysed by phosphoadenosine phosphosulfate reductase: cysH (AXYL_01745).
4) Sulfite <=> Hydrogen sulfide. Hydrogen sulfide + 3 NADP+ + 3 H2O <=> Sulfite + 3 NADPH + 3 H+ (R00858, EC 1.8.1.2). Catalysed by sulfite reductase (NADPH) flavoprotein alpha-component: AXYL_04194; sulfite reductase (NADPH) hemoprotein beta-component: cysI (AXYL_00515).

Reaction sequence 2 (genes listed for only part of it):
1) S,S-Dimethyl-beta-propiothetin => 3-(Methylthio)propanoate. Reaction R10333. No gene is listed for this step.
2) 3-(Methylthio)propanoate => 3-(Methylthio)propanoyl-CoA. ATP + 3-(Methylthio)propanoate + CoA <=> AMP + Diphosphate + 3-(Methylthio)propanoyl-CoA (R10820, EC 6.2.1.44). Catalysed by 3-(methylthio)propionyl---CoA ligase: AXYL_02383, AXYL_05212.
3) 3-(Methylthio)propanoyl-CoA => 3-(Methylthio)acryloyl-CoA. 3-(Methylthio)propanoyl-CoA + Acceptor <=> 3-(Methylthio)acryloyl-CoA + Reduced acceptor (R11130, EC 1.3.99.41). Catalysed by 3-(methylsulfanyl)propanoyl-CoA dehydrogenase: AXYL_00254, AXYL_01739, AXYL_02382.
4) 3-(Methylthio)acryloyl-CoA => Methanethiol + Acetaldehyde. Reaction R10936. No gene is listed for this step.

Further reactions:
L-Serine => O-Acetyl-L-serine. L-Serine + Acetyl-CoA <=> O-Acetyl-L-serine + CoA (R00586, EC 2.3.1.30). Catalysed by serine O-acetyltransferase: cysE (AXYL_04473).
Thiosulfate => Tetrathionate. 2 Thiosulfate + 2 Ferricytochrome c <=> Tetrathionate + 2 Ferrocytochrome c (R00029, EC 1.8.2.2). Catalysed by thiosulfate dehydrogenase: AXYL_03363, AXYL_05680.
Thiosulfate => Sulfate. Thiosulfate + 5 H2O + 8 Ferricytochrome c <=> 2 Sulfate + 8 Ferrocytochrome c + 10 H+ (R10151). Catalysed by L-cysteine S-thiosulfotransferase: AXYL_05426; L-cysteine S-thiosulfotransferase: AXYL_05425; S-sulfosulfanyl-L-cysteine sulfohydrolase: AXYL_05423; sulfane dehydrogenase subunit SoxC: AXYL_05430; sulfur-oxidizing protein SoxY: AXYL_05428; sulfur-oxidizing protein SoxZ: AXYL_05427; S-disulfanyl-L-cysteine oxidoreductase SoxD: AXYL_05429.
Hydrogen sulfide => Sulfur. Hydrogen sulfide + 2 Ferricytochrome c <=> Sulfur + 2 Ferrocytochrome c + 2 H+ (R09499, EC 1.8.2.3). Catalysed by sulfide dehydrogenase [flavocytochrome c] flavoprotein chain: AXYL_05431; cytochrome subunit of sulfide dehydrogenase: AXYL_05432.
Sulfite => Sulfate. Sulfite + H2O + 2 Ferricytochrome c <=> Sulfate + 2 Ferrocytochrome c + 2 H+ (R00528, EC 1.8.2.1). Catalysed by sulfite dehydrogenase (cytochrome) subunit A: sorA (AXYL_00293).
Sulfite => Sulfate. Sulfite + Oxygen + H2O <=> Sulfate + Hydrogen peroxide (R00533, EC 1.8.3.1). Catalysed by sulfite oxidase: AXYL_03139.
Hydrogen sulfide => Polysulfide. n Hydrogen sulfide + n Quinone <=> Polysulfide + n Hydroquinone (R10152, EC 1.8.5.4). Catalysed by sulfide:quinone oxidoreductase: AXYL_04215, AXYL_06197.
Thiosulfate => Sulfite. Thiosulfate + Cyanide ion <=> Sulfite + Thiocyanate (R01931, EC 2.8.1.1). Catalysed by thiosulfate/3-mercaptopyruvate sulfurtransferase: AXYL_01813.
Tetrathionate => Thiosulfate. Tetrathionate + 2 e- <=> 2 Thiosulfate (R10150). Catalysed by tetrathionate reductase subunit A: AXYL_02440; tetrathionate reductase subunit B: AXYL_02438; tetrathionate reductase subunit C: ttrC (AXYL_02439).
L-Homoserine => O-Succinyl-L-homoserine. Succinyl-CoA + L-Homoserine <=> CoA + O-Succinyl-L-homoserine (R01777, EC 2.3.1.46). Catalysed by homoserine O-acetyltransferase/O-succinyltransferase: metX1 (AXYL_00476).
Alkanesulfonate => Sulfite. Alkanesulfonate + Reduced FMN + Oxygen <=> Aldehyde + FMN + Sulfite + H2O (R07210, EC 1.14.14.5). Catalysed by FMN reductase: ssuE (AXYL_00307).
Methanesulfonic acid => Sulfite. Methanesulfonic acid + Reduced FMN + Oxygen <=> FMN + Sulfite + H2O + Formaldehyde (R10206, EC 1.14.14.34, 1.14.14.5). Catalysed by FMN reductase: ssuE.

Other genes on the map:
sbp (AXYL_01741): sulfate-binding protein [K23163]
cysT (AXYL_01742): sulfate ABC transporter, permease protein CysT [K02046]
cysW (AXYL_01743): sulfate ABC transporter, permease protein CysW [K02047]
cysA (AXYL_01744): sulfate/thiosulfate import ATP-binding protein CysA [K02045; EC 7.3.2.3]
tauA (AXYL_02894): taurine ABC transporter, periplasmic binding protein [K15551]
AXYL_02892: taurine transport system permease protein TauC [K15552]
tauB (AXYL_02893): taurine import ATP-binding protein TauB [K10831; EC 7.6.2.7]
AXYL_00064: NMT1/THI5 like family protein 1 [K15553]
AXYL_02316: Tat pathway signal sequence domain protein 11 [K15553]
AXYL_03909: ABC sulfate ester transporter, periplasmic ligand binding protein [K15553]
AXYL_04998: NMT1/THI5 like domain protein [K15553]
AXYL_06525: ABC-type transporter, periplasmic component 5 [K15553]
AXYL_00062: binding-protein-dependent transport system inner membrane component family protein 1 [K15554]
AXYL_00308: binding-protein-dependent transport system inner membrane component family protein 5 [K15554]
AXYL_02317: binding-protein-dependent transport system inner membrane component family protein 29 [K15554]
AXYL_03910: binding-protein-dependent transport system inner membrane component family protein 47 [K15554]
AXYL_03911: binding-protein-dependent transport system inner membrane component family protein 48 [K15554]
AXYL_04996: binding-protein-dependent transport system inner membrane component family protein 56 [K15554]
AXYL_06527: binding-protein-dependent transport system inner membrane component family protein 69 [K15554]
AXYL_00063: nitrate transport ATP-binding protein NrtC domain protein 1 [K15555; EC 7.6.2.14]
ssuB1 (AXYL_00309): aliphatic sulfonate import ATP-binding protein SsuB 1 [K15555; EC 7.6.2.14]
AXYL_02318: ABC transporter family protein 32 [K15555; EC 7.6.2.14]
ssuB2 (AXYL_03912): aliphatic sulfonate import ATP-binding protein SsuB 2 [K15555; EC 7.6.2.14]
AXYL_04997: ABC transporter family protein 77 [K15555; EC 7.6.2.14]
AXYL_06526: ABC transporter family protein 107 [K15555; EC 7.6.2.14]

Compounds on the reference map, across all species:
Acetate; Succinate; 3'-Phosphoadenylyl sulfate; Adenosine 3',5'-bisphosphate; Sulfate; L-Serine; Acetaldehyde; Sulfur; Sulfite; L-Cysteine; L-Homocysteine; Adenylyl sulfate; Taurine; L-Homoserine; Hydrogen sulfide; Thiosulfate; Methanethiol; Dimethyl sulfide; O-Acetyl-L-serine; O-Succinyl-L-homoserine; Trithionate; Tetrathionate; 2-(Methylthio)ethanesulfonate; S,S-Dimethyl-beta-propiothetin; 3-(Methylthio)propanoate; Dimethyl sulfone; Dimethyl sulfoxide; Methanesulfonic acid; Alkanesulfonate; S-Sulfanylglutathione; Polysulfide; 3-(Methylthio)propanoyl-CoA; 3-(Methylthio)acryloyl-CoA; Protein-trisulfide

This pathway is Sulfur metabolism - Achromobacter xylosoxidans A8.
KEGG pathway axy00920
Class: Metabolism > Energy metabolism

Sulfur is an essential element for life and the metabolism of organic sulfur compounds plays an important role in the global sulfur cycle. Sulfur occurs in various oxidation states ranging from +6 in sulfate to -2 in sulfide (H2S). Sulfate reduction can occur in both an energy consuming assimilatory pathway and an energy producing dissimilatory pathway. The assimilatory pathway, which is found in a wide range of organisms, produces reduced sulfur compounds for the biosynthesis of S-containing amino acids and does not lead to direct excretion of sulfide. In the dissimilatory pathway, which is restricted to obligatory anaerobic bacterial and archaeal lineages, sulfate (or sulfur) is the terminal electron acceptor of the respiratory chain producing large quantities of inorganic sulfide. Both pathways start from the activation of sulfate by reaction with ATP to form adenylyl sulfate (APS). In the assimilatory pathway APS is converted to 3'-phosphoadenylyl sulfate (PAPS) and then reduced to sulfite, and sulfite is further reduced to sulfide by the assimilatory sulfite reductase. In the dissimilatory pathway APS is directly reduced to sulfite, and sulfite is further reduced to sulfide by the dissimilatory sulfite reductase. The capacity for oxidation of sulfur is quite widespread among bacteria and archaea, comprising phototrophs and chemolithoautotrophs. The SOX (sulfur-oxidation) system is a well-known sulfur oxidation pathway and is found in both photosynthetic and non-photosynthetic sulfur-oxidizing bacteria. Green sulfur bacteria and purple sulfur bacteria carry out anoxygenic photosynthesis with reduced sulfur compounds such as sulfide and elemental sulfur, as well as thiosulfate (in some species with the SOX system), as the electron donor for photoautotrophic growth. In some chemolithoautotrophic sulfur oxidizers (such as Thiobacillus denitrificans), it has been suggested that dissimilatory sulfur reduction enzymes operate in the reverse direction, forming a sulfur oxidation pathway from sulfite to APS and then to sulfate.

Modules complete in this genome:
Sulfur oxidation, SOX system, thiosulfate => sulfate (M00595)
Sulfide oxidation, sulfide => sulfur (M00985)

Related pathways:
Glycine, serine and threonine metabolism; Cysteine and methionine metabolism; Methane metabolism
